Pathway: Degradation of flavonoids - Flavobacterium keumense
KEGG pathway fke00946
Organism: Flavobacterium keumense (Prokaryotes > Bacteria > Bacteroidota > Flavobacterium)
Derived from the reference map by orthology, which does not show that the pathway is active here.
Only part of this genome's gene assignments is listed here.
Class: Metabolism > Biosynthesis of other secondary metabolites

Flavonoids are polyphenolic compounds with the C6-C3-C6 skeleton structure. Natural flavonoids, including their O-glycoside and C-glycoside forms, are synthesized as plant secondary metabolites and thus ubiquitously found in foods of plant origin. Because of the potential health benefits of dietary flavonoids, there has been much interest in characterizing the involvement of gut microbiome and identifying key metabolites and their interactions. For example, equol metabolized from soy products is known to have estrogenic activity.

## Reactions
  Daidzin => Daidzein. Daidzin + H2O <=> Daidzein + beta-D-Glucose (R13051, EC 3.2.1.21). Catalysed by beta-glucosidase: MG292_02380, MG292_05195.
  Genistin => Genistein. Genistin + H2O <=> Genistein + beta-D-Glucose (R13052, EC 3.2.1.21). Catalysed by beta-glucosidase: MG292_02380, MG292_05195.
  Isoquercitrin => Quercetin. Isoquercitrin + H2O <=> Quercetin + beta-D-Glucose (R13065, EC 3.2.1.21). Catalysed by beta-glucosidase: MG292_02380, MG292_05195.
  Naringenin 7-O-beta-D-glucoside => Naringenin. Naringenin 7-O-beta-D-glucoside + H2O <=> Naringenin + beta-D-Glucose (R13081, EC 3.2.1.21). Catalysed by beta-glucosidase: MG292_02380, MG292_05195.
